MapMan bin: Lipid metabolism > glycerolipid biosynthesis > phosphatidylethanolamine > CDP-ethanolamine pathway > serine decarboxylase
Species: Lonicera japonica
Database: MapMan bin assignment (PLAZA 5.0)
Identifier: 5.2.4.1.1
Parent bin: Lipid metabolism > glycerolipid biosynthesis > phosphatidylethanolamine > CDP-ethanolamine pathway

Genes assigned to this bin (1):
- Lj7C371G11
